Organism: Limihaloglobus sulfuriphilus SM-Chi-D1, genome GCF_001999965.1 (Planctomycetota); 1 of 12 orthologous groups of one pathway present.

- ThiF, Molybdopterin biosynthesis adenylyltransferase (COG0476; EC 2.7.7.80): SMSP2_RS08725 (WP_146683579.1, 514 aa), SMSP2_RS09795 (WP_146683776.1, 211 aa)
Not found in this genome: ModA (COG0725), ModB (COG4149), ModC (COG4148), MoaA (COG2896), MoaC (COG0315), MoaE (COG0314), MoaD (COG1977), MobA (COG0746), MobB (COG1763), MoeA (COG0303), MoaB (COG0521)

Pathway or system: Molybdopterin biosynthesis.
